Archaeal ribosomal proteins in Dysosmobacter welbionis J115

Genome GCF_005121165.3 (Clostridia); 2 of 33 orthologous groups present.

- Rpl7Ae, Ribosomal protein L7Ae (RNA K-turn-binding protein) (COG1358): EIO64_RS09610 (WP_136891262.1, 199 aa), EIO64_RS16080 (WP_025544826.1, 81 aa)
- RPL14A, Ribosomal protein L14E/L6E/L27E (COG2163): EIO64_RS06210 (WP_021749645.1, 94 aa)
Not found in this genome: RPP1A (COG2058), RPL13 (COG4352), RPL15A (COG1632), RPL18A (COG1727), RPL19A (COG2147), RPL20A (COG2157), RPL21A (COG2139), RPL24A (COG2075), RPL30E (COG1911), RPL31A (COG2097), Rpl32e (COG1717), RPL34A (COG2174), Rpl35A (COG2451), RPL43A (COG1997), RPL37A (COG2126), RPL39 (COG2167), RPL40A (COG1552), RPL42A (COG1631), RPS3A (COG1890), RPS4A (COG1471), RPS6A (COG2125), RPS8A (COG2007), RPS17A (COG1383), RPS19A (COG2238), RPS24A (COG2004), RPS25 (COG4901), RPS26B (COG4830), RPS27ae (COG1998), RPS27A (COG2051), RPS28A (COG2053), RPS30 (COG4919)
